Organism: Lynx canadensis. Proteins placed by automatic annotation (unreviewed entries).

Member: thymidylate synthase (EC 2.1.1.45). Genes: TYMS (A0A667I5B2)
  dUMP + (6R)-5,10-methylene-5,6,7,8-tetrahydrofolate = 7,8-dihydrofolate + dTMP [RHEA:12104]
Other members. Genes: TYMS (A0A667IKA0)

Pathway: dTTP biosynthesis (pyrimidine metabolism) in Lynx canadensis.
